IL26
Organism: Macaca mulatta

Receptors in cell-cell communication lists:
1. IL10RB: listed by ConnectomeDB2025; inferred from the human pair; PMID 14764663
2. IL20RA: listed by ConnectomeDB2025; inferred from the human pair; PMID 14764663